Pathway: DNA replication - Xanthomonas indica
KEGG pathway xin03030
Organism: Xanthomonas indica (Prokaryotes > Bacteria > other Gammaproteobacteria > Xanthomonas)
Derived from the reference map by orthology, which does not show that the pathway is active here.
Only part of this genome's gene assignments is listed here.
Class: Genetic Information Processing > Replication and repair

Genes
* ligA (Q7W82_14310): DNA ligase (NAD+) [K01972; EC 6.5.1.2]
* dnaG (Q7W82_00655): DNA primase [K02316; EC 2.7.7.101]
* polA (Q7W82_03745): DNA polymerase I [K02335; EC 2.7.7.7]
* dnaE (Q7W82_16360): DNA polymerase III subunit alpha [K02337; EC 2.7.7.7]
* dnaN (Q7W82_03085): DNA polymerase III subunit beta [K02338; EC 2.7.7.7]
* holA (Q7W82_09535): DNA polymerase III subunit delta [K02340; EC 2.7.7.7]
* Q7W82_08130: DNA polymerase III subunit delta' [K02341; EC 2.7.7.7]
* dnaQ (Q7W82_07945): DNA polymerase III subunit epsilon [K02342; EC 2.7.7.7]
* dnaX (Q7W82_08020): DNA polymerase III subunit gamma/tau [K02343; EC 2.7.7.7]
* rnhA (Q7W82_07940): ribonuclease HI [K03469; EC 3.1.26.4]
